A KEGG organism pathway
Organism: Clostridium manihotivorum (Prokaryotes > Bacteria > Clostridia > Clostridium)
Genes are placed on KEGG's reference pathway by orthology. The organism may not use every step.

Reaction sequence 1
1. 5-(2-Hydroxyethyl)-4-methylthiazole => 4-Methyl-5-(2-phosphooxyethyl)thiazole. ATP + 5-(2-Hydroxyethyl)-4-methylthiazole <=> ADP + 4-Methyl-5-(2-phosphooxyethyl)thiazole (R04448, EC 2.7.1.50). Catalysed by hydroxyethylthiazole kinase: C1I91_19530.
2. New starting compound: 4-Amino-5-hydroxymethyl-2-methylpyrimidine => 4-Amino-2-methyl-5-(phosphooxymethyl)pyrimidine. ATP + 4-Amino-5-hydroxymethyl-2-methylpyrimidine <=> ADP + 4-Amino-2-methyl-5-(phosphooxymethyl)pyrimidine (R03471, EC 2.7.1.49). Catalysed by hydroxymethylpyrimidine/phosphomethylpyrimidine kinase: thiD (C1I91_24995).
3. 4-Amino-2-methyl-5-(phosphooxymethyl)pyrimidine => 4-Amino-5-hydroxymethyl-2-methylpyrimidine diphosphate. ATP + 4-Amino-2-methyl-5-(phosphooxymethyl)pyrimidine <=> ADP + 4-Amino-5-hydroxymethyl-2-methylpyrimidine diphosphate (R04509, EC 2.7.4.7). Catalysed by hydroxymethylpyrimidine/phosphomethylpyrimidine kinase: thiD.
4. 4-Amino-5-hydroxymethyl-2-methylpyrimidine diphosphate + 4-Methyl-5-(2-phosphooxyethyl)thiazole => Thiamin monophosphate. 4-Amino-5-hydroxymethyl-2-methylpyrimidine diphosphate + 4-Methyl-5-(2-phosphooxyethyl)thiazole <=> Diphosphate + Thiamin monophosphate (R03223, EC 2.5.1.3). Catalysed by thiamine-phosphate pyrophosphorylase: C1I91_06875, C1I91_19525, thiE (C1I91_24985).

Reaction sequence 2 (genes listed for only part of it)
1. Sulfur-carrier protein => Adenylyl-[sulfur-carrier protein]. Sulfur-carrier protein + ATP <=> Adenylyl-[sulfur-carrier protein] + Diphosphate (R07459, EC 2.7.7.73). Catalysed by sulfur carrier protein ThiS adenylyltransferase: thiF (C1I91_06860).
2. Adenylyl-[sulfur-carrier protein] => Thiocarboxy-[sulfur-carrier protein]. [Enzyme]-S-sulfanylcysteine + Adenylyl-[sulfur-carrier protein] + Reduced acceptor <=> AMP + Thiocarboxy-[sulfur-carrier protein] + [Enzyme]-cysteine + Acceptor (R07461, EC 2.8.1.4). Catalysed by tRNA uracil 4-sulfurtransferase: C1I91_22285.
3. New starting compound: L-Tyrosine => Iminoglycine. L-Tyrosine + S-Adenosyl-L-methionine + Reduced acceptor <=> Iminoglycine + 4-Cresol + 5'-Deoxyadenosine + L-Methionine + Acceptor (R10246, EC 4.1.99.19). Catalysed by 2-iminoacetate synthase: C1I91_06870, hydG (C1I91_15320).
4. 1-Deoxy-D-xylulose 5-phosphate + Iminoglycine + Thiocarboxy-[sulfur-carrier protein] => 2-[(2R,5Z)-2-Carboxy-4-methylthiazol-5(2H)-ylidene]ethyl phosphate. 1-Deoxy-D-xylulose 5-phosphate + Iminoglycine + Thiocarboxy-[sulfur-carrier protein] <=> 2-[(2R,5Z)-2-Carboxy-4-methylthiazol-5(2H)-ylidene]ethyl phosphate + Sulfur-carrier protein + 2 H2O (R10247, EC 2.8.1.10). Catalysed by thiazole synthase: C1I91_06865.
5. 2-[(2R,5Z)-2-Carboxy-4-methylthiazol-5(2H)-ylidene]ethyl phosphate => 2-(2-Carboxy-4-methylthiazol-5-yl)ethyl phosphate. Reaction R09977. No gene is listed for this step.
6. New starting compound: Aminoimidazole ribotide => 4-Amino-2-methyl-5-(phosphooxymethyl)pyrimidine. Aminoimidazole ribotide + S-Adenosyl-L-methionine <=> 4-Amino-2-methyl-5-(phosphooxymethyl)pyrimidine + 5'-Deoxyadenosine + L-Methionine + Formate + CO (R03472, EC 4.1.99.17). Catalysed by phosphomethylpyrimidine synthase: C1I91_06850.
7. 4-Amino-2-methyl-5-(phosphooxymethyl)pyrimidine => 4-Amino-5-hydroxymethyl-2-methylpyrimidine diphosphate. Reaction R04509 (thiD), as in step 3 of reaction sequence 1.
8. 4-Amino-5-hydroxymethyl-2-methylpyrimidine diphosphate + 2-(2-Carboxy-4-methylthiazol-5-yl)ethyl phosphate => Thiamin monophosphate. 4-Amino-5-hydroxymethyl-2-methylpyrimidine diphosphate + 2-(2-Carboxy-4-methylthiazol-5-yl)ethyl phosphate <=> Thiamin monophosphate + Diphosphate + CO2 (R10712, EC 2.5.1.3). Catalysed by thiamine-phosphate pyrophosphorylase: C1I91_06875, C1I91_19525, thiE.
9. Thiamin monophosphate => Thiamin diphosphate. Reaction R00617. No gene is listed for this step.

Further reactions
  Thiamin monophosphate => Thiamine. Thiamin monophosphate + H2O <=> Thiamine + Orthophosphate (R02135, EC 3.1.3.100). Catalysed by ribosome biogenesis GTPase / thiamine phosphate phosphatase: rsgA (C1I91_13535), rsgA (C1I91_17300).
  Thiamine => Thiamin diphosphate. ATP + Thiamine <=> AMP + Thiamin diphosphate (R00619, EC 2.7.6.2). Catalysed by thiamine pyrophosphokinase: C1I91_17290.
  Thiamin diphosphate => Thiamin monophosphate. Thiamin diphosphate + H2O <=> Thiamin monophosphate + Orthophosphate (R00615, EC 3.6.1.-). Catalysed by ribosome biogenesis GTPase / thiamine phosphate phosphatase: rsgA.
  Thiamin diphosphate => Thiamin triphosphate. Thiamin diphosphate + ADP <=> Thiamin triphosphate + AMP (R11319, EC 2.7.4.3). Catalysed by adenylate kinase: C1I91_03745.
  D-Glyceraldehyde 3-phosphate + Pyruvate => 1-Deoxy-D-xylulose 5-phosphate. Pyruvate + D-Glyceraldehyde 3-phosphate <=> 1-Deoxy-D-xylulose 5-phosphate + CO2 (R05636, EC 2.2.1.7). Catalysed by 1-deoxy-D-xylulose-5-phosphate synthase: dxs (C1I91_10615), C1I91_15245.
  [Enzyme]-cysteine + L-Cysteine => [Enzyme]-S-sulfanylcysteine. [Enzyme]-cysteine + L-Cysteine <=> [Enzyme]-S-sulfanylcysteine + L-Alanine (R07460, EC 2.8.1.7). Catalysed by cysteine desulfurase: nifS (C1I91_20395), C1I91_22290.

The pathway described above: Thiamine metabolism - Clostridium manihotivorum
KEGG pathway cmah00730
Class: Metabolism > Metabolism of cofactors and vitamins

Modules complete in this genome
  Thiamine salvage pathway, HMP/HET => TMP (M00899)
